RNA processing > pre-mRNA splicing > U2-type-intron-specific major spliceosome > U2 small nuclear ribonucleoprotein particle (snRNP) > pre-mRNA splicing factor (PHF5)
Solanum tuberosum, MapMan bin assignment (PLAZA 5.0)

Identifier: 16.2.1.2.5
Parent bin: RNA processing > pre-mRNA splicing > U2-type-intron-specific major spliceosome > U2 small nuclear ribonucleoprotein particle (snRNP)

Genes assigned to this bin (1):
- LOC102587171 (PHD finger-like domain-containing protein 5B)
